NAD(+) biosynthesis in Hydra vulgaris

Class: Cofactor biosynthesis. Proteins placed by automatic annotation (unreviewed entries).

Sub-pathway: nicotinate D-ribonucleotide from nicotinate
Step 1 of 1: nicotinate phosphoribosyltransferase (EC 6.3.4.21). Genes: NAPRT1 (T2MBK0)
  5-phospho-alpha-D-ribose 1-diphosphate + nicotinate + ATP + H2O = nicotinate beta-D-ribonucleotide + ADP + phosphate + diphosphate [RHEA:36163]

Sub-pathway: deamido-NAD(+) from nicotinate D-ribonucleotide
Step 1 of 1: nicotinate-nucleotide adenylyltransferase (EC 2.7.7.18); nicotinamide-nucleotide adenylyltransferase (EC 2.7.7.1). Genes: NMNAT1 (T2M5B5)
  nicotinate beta-D-ribonucleotide + ATP + H(+) = deamido-NAD(+) + diphosphate [RHEA:22860]
  beta-nicotinamide D-ribonucleotide + ATP + H(+) = diphosphate + NAD(+) [RHEA:21360]

Sub-pathway: NAD(+) from deamido-NAD(+) (L-Gln route)
Step 1 of 1: NAD(+) synthase (glutamine-hydrolyzing) (EC 6.3.5.1). Genes: NADSYN1 (T2MC07)
  deamido-NAD(+) + L-glutamine + ATP + H2O = L-glutamate + AMP + diphosphate + NAD(+) + H(+) [RHEA:24384]
